A KEGG organism pathway
Organism: Scylla paramamosain (green mud crab) (Eukaryotes > Animals > other Arthropods > Crustaceans)
Genes are placed on KEGG's reference pathway by orthology. The organism may not use every step.
Only part of this genome's gene assignments is listed here.

Reactions
* Malonyl-[acp] methyl ester => 3-Ketoglutaryl-[acp] methyl ester. Malonyl-[acp] methyl ester + Malonyl-[acyl-carrier protein] <=> 3-Ketoglutaryl-[acp] methyl ester + CO2 + Acyl-carrier protein (R10115, EC 2.3.1.179). Catalysed by 3-oxoacyl-[acyl-carrier-protein] synthase II: 135115510.
* Glutaryl-[acp] methyl ester => 3-Ketopimeloyl-[acp] methyl ester. Glutaryl-[acp] methyl ester + Malonyl-[acyl-carrier protein] <=> 3-Ketopimeloyl-[acp] methyl ester + CO2 + Acyl-carrier protein (R10119, EC 2.3.1.179). Catalysed by 3-oxoacyl-[acyl-carrier-protein] synthase II: 135115510.

Name of this pathway: Biotin metabolism - Scylla paramamosain (green mud crab)
KEGG pathway sprm00780
Class: Metabolism > Metabolism of cofactors and vitamins

Biotin (vitamin H or vitamin B7) is the essential cofactor of biotin-dependent carboxylases, such as pyruvate carboxylase and acetyl-CoA carboxylase. Mammals cannot synthesize biotin, while in bacteria, fungi, and plants it is synthesized from pimelate thioester through different pathways. In E. coli and many organisms, pimelate thioester is derived from malonyl-ACP. The pathway starts with the methylation to malonyl-ACP methyl ester, followed by the fatty acid chain elongation cycle to form pimeloyl-ACP methyl ester, which is then demethylated to form pimeloyl-ACP. Pimeloyl-ACP is converted to biotin through the final four steps in the biotin bicyclic ring assembly, which are conserved among biotin-producing organisms. In B. subtilis, biotin is derived from pimeloyl-ACP formed by oxidative cleavage of long-chain acyl-ACPs. Some bacteria synthesize biotin from pimeloyl-CoA derived from pimelate. Biotin is covalently attached to biotin-dependent carboxylase by biotin protein ligase, also known as holocarboxylase synthase in mammals, to form an active holocarboxylase. After degradation of the biotinylated carboxylase into biocytin, it is further degraded by biotinidase to release free biotin, which is recycled in holocarboxylase synthesis. Biotin is catabolized by beta-oxidation of the valeric acid side chain or oxidation of sulfur in the heterocyclic ring.
